Dimethylallyl diphosphate biosynthesis in Psychroflexus sediminis

Class: Isoprenoid biosynthesis. Proteins placed by automatic annotation (unreviewed entries).

Other members. Genes: SAMN04488027_1218 (A0A1G7ZAG7)
